Organism: Bdellovibrio bacteriovorus. Proteins placed by automatic annotation (unreviewed entries).

Sub-pathway: UDP from UMP (UMPK route)
Step 1 of 1: UMP kinase (EC 2.7.4.22). Genes: pyrH (AZI86_05975, A0A150WQ31)
  UMP + ATP = UDP + ADP [RHEA:24400]

Sub-pathway: CTP from UDP
Step 2 of 2: CTP synthase (glutamine hydrolyzing) (EC 6.3.4.2). Genes: pyrG (AZI86_10235, A0A150WS71)
  UTP + L-glutamine + ATP + H2O = CTP + L-glutamate + ADP + phosphate + 2 H(+) [RHEA:26426]
  L-glutamine + H2O = L-glutamate + NH4(+) [RHEA:15889]
  UTP + NH4(+) + ATP = CTP + ADP + phosphate + 2 H(+) [RHEA:16597]

Pathway: CTP biosynthesis via de novo pathway (pyrimidine metabolism) in Bdellovibrio bacteriovorus.
